A KEGG organism pathway
Organism: Sulfurisphaera tokodaii (Prokaryotes > Archaea > Thermoproteota > Sulfurisphaera)
Projected from a reference pathway through KEGG orthologs, so not all of it need apply to this organism.

[Reaction sequence 1 (genes listed for only part of it)]
(1) Uroporphyrinogen III => Precorrin 2. 2 S-Adenosyl-L-methionine + Uroporphyrinogen III <=> 2 S-Adenosyl-L-homocysteine + Precorrin 2 (R03194, EC 2.1.1.107). Catalysed by uroporphyrin-III C-methyltransferase: cobA (STK_05630), STK_25650.
(2) Precorrin 2 => Sirohydrochlorin. Precorrin 2 + NAD+ <=> Sirohydrochlorin + NADH + H+ (R03947, EC 1.3.1.76). Catalysed by precorrin-2 dehydrogenase: STK_02110.
(3) Sirohydrochlorin => Cobalt-sirohydrochlorin. Sirohydrochlorin + Cobalt ion <=> Cobalt-sirohydrochlorin + 2 H+ (R05807, EC 4.99.1.3). Catalysed by sirohydrochlorin cobaltochelatase: cbiXS (STK_03830).
(4) Cobalt-sirohydrochlorin => Cobalt-factor III. Cobalt-sirohydrochlorin + S-Adenosyl-L-methionine <=> Cobalt-factor III + S-Adenosyl-L-homocysteine (R05808, EC 2.1.1.151). Catalysed by precorrin-2/cobalt-factor-2 C20-methyltransferase: cbiL (STK_18170).
(5) Cobalt-factor III => Cobalt-precorrin 4. S-Adenosyl-L-methionine + Cobalt-factor III + Reduced acceptor <=> S-Adenosyl-L-homocysteine + Cobalt-precorrin 4 + Acceptor (R11580, EC 2.1.1.272). Catalysed by precorrin-3B C17-methyltransferase / cobalt-factor III methyltransferase: cbiH (STK_18230).
(6) Cobalt-precorrin 4 => Cobalt-precorrin 5A. Cobalt-precorrin 4 + S-Adenosyl-L-methionine <=> Cobalt-precorrin 5A + S-Adenosyl-L-homocysteine (R05810, EC 2.1.1.271). Catalysed by precorrin-4/cobalt-precorrin-4 C11-methyltransferase: cbiF (STK_18160).
(7) Cobalt-precorrin 5A => Cobalt-precorrin 5B. Cobalt-precorrin 5A + H2O <=> Cobalt-precorrin 5B + Acetaldehyde (R07772, EC 3.7.1.12). Catalysed by cobalt-precorrin 5A hydrolase: cbiG (STK_18260), STK_22000.
(8) Cobalt-precorrin 5B => Cobalt-precorrin 6. Cobalt-precorrin 5B + S-Adenosyl-L-methionine <=> Cobalt-precorrin 6 + S-Adenosyl-L-homocysteine (R07773, EC 2.1.1.195). Catalysed by cobalt-precorrin-5B (C1)-methyltransferase: cbiD (STK_18210).
(9) Cobalt-precorrin 6 => Cobalt-dihydro-precorrin 6. Reaction R05812. No gene is listed for this step.
(10) Cobalt-dihydro-precorrin 6 => Cobalt-precorrin 7. Cobalt-dihydro-precorrin 6 + S-Adenosyl-L-methionine <=> Cobalt-precorrin 7 + S-Adenosyl-L-homocysteine + CO2 (R07774, EC 2.1.1.196). Catalysed by cobalt-precorrin-6B (C15)-methyltransferase: cbiT (STK_18190).
(11) Cobalt-precorrin 7 => Cobalt-precorrin 8. Cobalt-precorrin 7 + S-Adenosyl-L-methionine <=> Cobalt-precorrin 8 + S-Adenosyl-L-homocysteine (R07775, EC 2.1.1.289). Catalysed by cobalt-precorrin-7 (C5)-methyltransferase: STK_18250.
(12) Cobalt-precorrin 8 <=> Cobyrinate (R05814, EC 5.4.99.60). Catalysed by precorrin-8X/cobalt-precorrin-8 methylmutase: cbiC (STK_18240).
(13) Cobyrinate => Cob(II)yrinate a,c diamide. Cobyrinate + 2 L-Glutamine + 2 ATP + 2 H2O <=> Cob(II)yrinate a,c diamide + 2 L-Glutamate + 2 ADP + 2 Orthophosphate (R05815, EC 6.3.5.11). Catalysed by cobyrinic acid a,c-diamide synthase: cbiA (STK_03890).

[Reaction sequence 2 (genes listed for only part of it)]
(1) L-Glutamyl-tRNA(Glu) => (S)-4-Amino-5-oxopentanoate. L-Glutamyl-tRNA(Glu) + NADPH + H+ <=> (S)-4-Amino-5-oxopentanoate + tRNA(Glu) + NADP+ (R04109, EC 1.2.1.70). Catalysed by glutamyl-tRNA reductase: hemA (STK_02120).
(2) (S)-4-Amino-5-oxopentanoate => 5-Aminolevulinate. 5-Aminolevulinate <=> (S)-4-Amino-5-oxopentanoate (R02272, EC 5.4.3.8). Catalysed by glutamate-1-semialdehyde 2,1-aminomutase: hemL (STK_02150).
(3) 5-Aminolevulinate => Porphobilinogen. 2 5-Aminolevulinate <=> Porphobilinogen + 2 H2O (R00036, EC 4.2.1.24). Catalysed by porphobilinogen synthase: hemB (STK_02140).
(4) Porphobilinogen => Hydroxymethylbilane. 4 Porphobilinogen + H2O <=> Hydroxymethylbilane + 4 Ammonia (R00084, EC 2.5.1.61). Catalysed by hydroxymethylbilane synthase: hemC (STK_02170).
(5) Hydroxymethylbilane => Uroporphyrinogen III. Hydroxymethylbilane <=> Uroporphyrinogen III + H2O (R03165, EC 4.2.1.75). Catalysed by uroporphyrinogen-III synthase: hemD (STK_02180).
(6) Uroporphyrinogen III => Precorrin 2. Reaction R03194 (cobA, STK_25650), as in step 1 of reaction sequence 1.
(7) Precorrin 2 => Sirohydrochlorin. Reaction R03947 (STK_02110), as in step 2 of reaction sequence 1.
(8) Sirohydrochlorin => Siroheme. Reaction R02864. No gene is listed for this step.

[Reaction sequence 3 (genes listed for only part of it)]
(1) Cob(II)yrinate a,c diamide => Adenosyl cobyrinate a,c diamide. 2 ATP + 2 Cob(II)yrinate a,c diamide + [Reduced NADPH---hemoprotein reductase] <=> 2 Triphosphate + 2 Adenosyl cobyrinate a,c diamide + [Oxidized NADPH---hemoprotein reductase] (R12184, EC 2.5.1.17). Catalysed by cob(I)alamin adenosyltransferase: STK_14540, STK_21800.
(2) Adenosyl cobyrinate a,c diamide => Adenosyl cobyrinate hexaamide. Adenosyl cobyrinate a,c diamide + 4 L-Glutamine + 4 ATP + 4 H2O <=> Adenosyl cobyrinate hexaamide + 4 L-Glutamate + 4 Orthophosphate + 4 ADP (R05225, EC 6.3.5.10). Catalysed by adenosylcobyric acid synthase: cbiP (STK_23440).
(3) Adenosyl cobyrinate hexaamide => Adenosyl cobinamide. ATP + Adenosyl cobyrinate hexaamide + (R)-1-Aminopropan-2-ol <=> ADP + Orthophosphate + Adenosyl cobinamide (R07302, EC 6.3.1.10). Catalysed by adenosylcobinamide-phosphate synthase: cbiB (STK_23420).
(4) Adenosyl cobinamide => Adenosyl cobinamide phosphate. Reaction R05221 or R06558. No gene is listed for this step.
  Alternative to steps 3-4: Adenosyl cobyrinate hexaamide => Adenosyl cobinamide phosphate. Adenosyl cobyrinate hexaamide + D-1-Aminopropan-2-ol O-phosphate + ATP <=> Adenosyl cobinamide phosphate + ADP + Orthophosphate (R06529, EC 6.3.1.10). Catalysed by adenosylcobinamide-phosphate synthase: cbiB.
(5) Adenosyl cobinamide phosphate => Adenosine-GDP-cobinamide. Adenosyl cobinamide phosphate + GTP <=> Adenosine-GDP-cobinamide + Diphosphate (R05222, EC 2.7.7.62). Catalysed by adenosylcobinamide-phosphate guanylyltransferase: cobY (STK_06060).
(6) New starting compound: Dimethylbenzimidazole => N1-(5-Phospho-alpha-D-ribosyl)-5,6-dimethylbenzimidazole. Reaction R04148. No gene is listed for this step.
(7) N1-(5-Phospho-alpha-D-ribosyl)-5,6-dimethylbenzimidazole => alpha-Ribazole. Reaction R04594. No gene is listed for this step.
(8) Adenosine-GDP-cobinamide + alpha-Ribazole => Cobamide coenzyme. Cobamide coenzyme + GMP <=> Adenosine-GDP-cobinamide + alpha-Ribazole (R05223, EC 2.7.8.26). Catalysed by adenosylcobinamide-GDP ribazoletransferase: cobS (STK_23430).

[Reaction sequence 4 (genes listed for only part of it)]
(1) Uroporphyrinogen III => Precorrin 2. Reaction R03194 (cobA, STK_25650), as in step 1 of reaction sequence 1.
(2) Precorrin 2 => Precorrin 3A. S-Adenosyl-L-methionine + Precorrin 2 <=> S-Adenosyl-L-homocysteine + Precorrin 3A + H+ (R03948, EC 2.1.1.130). Catalysed by precorrin-2/cobalt-factor-2 C20-methyltransferase: cbiL.
(3) Precorrin 3A => Precorrin 3B. Reaction R05217. No gene is listed for this step.
(4) Precorrin 3B => Precorrin 4. S-Adenosyl-L-methionine + Precorrin 3B <=> S-Adenosyl-L-homocysteine + Precorrin 4 (R05180, EC 2.1.1.131). Catalysed by precorrin-3B C17-methyltransferase / cobalt-factor III methyltransferase: cbiH.
(5) Precorrin 4 => Precorrin 5. S-Adenosyl-L-methionine + Precorrin 4 <=> S-Adenosyl-L-homocysteine + Precorrin 5 (R05181, EC 2.1.1.133). Catalysed by precorrin-4/cobalt-precorrin-4 C11-methyltransferase: cbiF.
(6) Precorrin 5 => Precorrin 6X. Reaction R05219. No gene is listed for this step.
(7) Precorrin 6X => Precorrin 6Y. Reaction R05150. No gene is listed for this step.
(8) Precorrin 6Y => Precorrin 8X. Reaction R05149. No gene is listed for this step.
(9) Precorrin 8X <=> Hydrogenobyrinate (R05177, EC 5.4.99.61). Catalysed by precorrin-8X/cobalt-precorrin-8 methylmutase: cbiC.
(10) Hydrogenobyrinate => Hydrogenobyrinate a,c diamide. Hydrogenobyrinate + 2 L-Glutamine + 2 ATP + 2 H2O <=> Hydrogenobyrinate a,c diamide + 2 Orthophosphate + 2 L-Glutamate + 2 ADP (R05224, EC 6.3.5.9). Catalysed by cobyrinic acid a,c-diamide synthase: cbiA.
(11) Hydrogenobyrinate a,c diamide => Cob(II)yrinate a,c diamide. Reaction R05227. No gene is listed for this step.

[Reaction sequence 5 (genes listed for only part of it)]
(1) Siroheme => 12,18-Didecarboxysiroheme. Reaction R12000. No gene is listed for this step.
(2) 12,18-Didecarboxysiroheme <=> Fe-coproporphyrin III (R12001). Catalysed by Fe-coproporphyrin III synthase: STK_01260.
(3) Fe-coproporphyrin III => Heme. Fe-coproporphyrin III + 2 S-Adenosyl-L-methionine <=> Heme + 2 CO2 + 2 5'-Deoxyadenosine + 2 L-Methionine (R12002, EC 1.3.98.6). Catalysed by AdoMet-dependent heme synthase: STK_01270.

[Further reactions]
  L-Glutamate => L-Glutamyl-tRNA(Glu). tRNA(Glu) + L-Glutamate + ATP <=> L-Glutamyl-tRNA(Glu) + Diphosphate + AMP (R05578, EC 6.1.1.17). Catalysed by glutamyl-tRNA synthetase: gltX (STK_14230).
  Cob(I)yrinate a,c diamide => Adenosyl cobyrinate a,c diamide. Cob(I)yrinate a,c diamide + ATP <=> Adenosyl cobyrinate a,c diamide + Triphosphate (R05220, EC 2.5.1.17). Catalysed by cob(I)alamin adenosyltransferase: STK_14540, STK_21800.
  Heme => Heme O. Heme + H2O + trans,trans-Farnesyl diphosphate <=> Heme O + Diphosphate (R07411, EC 2.5.1.141). Catalysed by heme o synthase: ctaB (STK_15180).
  Adenosyl cobinamide => Adenosyl cobyrinate hexaamide. Adenosyl cobyrinate hexaamide + (R)-1-Aminopropan-2-ol <=> Adenosyl cobinamide + H2O (R05226, EC 3.5.1.90). Catalysed by adenosylcobinamide hydrolase: STK_02670.
  Cob(I)alamin => Cobamide coenzyme. ATP + Cob(I)alamin <=> Triphosphate + Cobamide coenzyme (R01492, EC 2.5.1.17). Catalysed by cob(I)alamin adenosyltransferase: STK_14540, STK_21800.
  Cobinamide => Adenosyl cobinamide. ATP + Cobinamide <=> Triphosphate + Adenosyl cobinamide (R07268, EC 2.5.1.17). Catalysed by cob(I)alamin adenosyltransferase: STK_14540, STK_21800.

The pathway described above: Porphyrin metabolism - Sulfurisphaera tokodaii
KEGG pathway sto00860
Class: Metabolism > Metabolism of cofactors and vitamins
